MapMan bin: Redox homeostasis > glutathione-based redox regulation > glutathione degradation > gamma-glutamyl cyclotransferase
Species: Schrenkiella parvula
Database: MapMan bin assignment (PLAZA 5.0)
Identifier: 10.3.2.1
Parent bin: Redox homeostasis > glutathione-based redox regulation > glutathione degradation

Genes assigned to this bin (3):
- Sp2g21530
- Sp1g33650
- Sp7g29140
